# Mismatch repair - Rhodophyticola porphyridii
KEGG pathway rpoh03430
Organism: Rhodophyticola porphyridii (Prokaryotes > Bacteria > Alphaproteobacteria > Rhodophyticola)
The steps and any description are KEGG's general ones. This genome's genes are matched to them by orthology.
Only part of this genome's gene assignments is listed here.
Class: Genetic Information Processing > Replication and repair

DNA mismatch repair (MMR) is a highly conserved biological pathway that plays a key role in maintaining genomic stability. MMR corrects DNA mismatches generated during DNA replication, thereby preventing mutations from becoming permanent in dividing cells. MMR also suppresses homologous recombination and was recently shown to play a role in DNA damage signaling. Defects in MMR are associated with genome-wide instability, predisposition to certain types of cancer including HNPCC, resistance to certain chemotherapeutic agents, and abnormalities in meiosis and sterility in mammalian systems. The Escherichia coli MMR pathway has been extensively studied and is well characterized. In E. coli, the mismatch-activated MutS-MutL-ATP complex licenses MutH to incise the nearest unmethylated GATC sequence. UvrD and an exonuclease generate a gap. This gap is filled by pol III and DNA ligase. The GATC sites are then methylated by Dam. Several human MMR proteins have been identified based on their homology to E. coli MMR proteins. These include human homologs of MutS and MutL. Although E. coli MutS and MutL proteins are homodimers, human MutS and MutL homologs are heterodimers. The role of hemimethylated dGATC sites as a signal for strand discrimination is not conserved from E. coli to human. Human MMR is presumed to be nick-directed in vivo, and is thought to discriminate daughter and template strands using a strand-specific nick.

Genes:
  ligA (ABWH90_05655): DNA ligase (NAD+) [K01972; EC 6.5.1.2]
  dnaE (ABWH90_13430): DNA polymerase III subunit alpha [K02337; EC 2.7.7.7]
  dnaN (ABWH90_16090): DNA polymerase III subunit beta [K02338; EC 2.7.7.7]
  ssb (ABWH90_09095): single-strand DNA-binding protein [K03111]
  mutS (ABWH90_16980): DNA mismatch repair protein MutS [K03555]
  mutL (ABWH90_18170): DNA mismatch repair protein MutL [K03572]
  xseA (ABWH90_11240): exodeoxyribonuclease VII large subunit [K03601; EC 3.1.11.6]
  ABWH90_08245: UvrD-helicase domain-containing protein [K03657; EC 5.6.2.4]
  recJ (ABWH90_02890): single-stranded-DNA-specific exonuclease [K07462; EC 3.1.-.-]
